Inorganic Ion Transport and Metabolism in Carnobacterium viridans MPL 11
Subsystem of EMBL GEMs Carnobacterium viridans MPL 11, a genome-scale metabolic model of Carnobacterium viridans MPL 11. It holds 23 reactions and 8 genes.
The model file names no subsystems; reactions are grouped by the subsystem or pathway that their identifiers have in BiGG, VMH, KEGG or MetaCyc, so a group may be only a fragment of its pathway.

- H+ [cytosol] + 2 Chloride [periplasm] → 2 Chloride [cytosol] + H+ [periplasm]. Chloride transport out via proton antiport (2:1) (periplasm), encoded by WP_089978777.1.
- 4 Cu+ + 4 H+ + O2 → 4 Cu2+ + 2 H2O in the periplasm. Cuprous Oxidase (Cu+1) (EC 1.16.3), encoded by WP_089977215.1.
- Cu2+ [periplasm] → Cu2+ [cytosol]. Copper transport in via permease (no H+), encoded by WP_089977433.1.
- ATP [cytosol] + Cu2+ [cytosol] + H2O [cytosol] → ADP [cytosol] + H+ [cytosol] + Phosphate [cytosol] + Cu2+ [periplasm]. Copper (Cu+2) ABC transporter (periplasm) (EC 3.6.3.4), encoded by WP_003125439.1.
- ATP [cytosol] + H2O [cytosol] + Magnesium [periplasm] → ADP [cytosol] + H+ [cytosol] + Magnesium [cytosol] + Phosphate [cytosol]. Magnesium (Mg+2) ABC transporter (ubtake, periplasm) (EC 3.6.3.2), encoded by WP_089976159.1 or WP_089977787.1.
- Mn2+ [periplasm] → Mn2+ [cytosol]. Manganese transport in via permease (no H+), encoded by WP_089977433.1.
- 2 Sodium [cytosol] + 3 H+ [periplasm] → 3 H+ [cytosol] + 2 Sodium [periplasm]. Sodium proton antiporter (H:NA is 1.5) (periplasm), no gene assigned.
- Ammonium [periplasm] ⇌ Ammonium [cytosol]. Ammonia reversible transport (periplasm), spontaneous (no gene).
- O2 [periplasm] ⇌ O2 [cytosol]. O2 transport via diffusion (periplasm), spontaneous (no gene).
- ATP [cytosol] + H2O [cytosol] + Phosphate [periplasm] → ADP [cytosol] + H+ [cytosol] + 2 Phosphate [cytosol]. Phosphate transport via ABC system (uptake, periplasm) (EC 3.6.3.27), no gene assigned.
- ATP [cytosol] + Cadmium [cytosol] + H2O [cytosol] → ADP [cytosol] + H+ [cytosol] + Phosphate [cytosol] + Cadmium [periplasm]. Cadmium (Cd+2) ABC transporter (periplasm) (EC 3.6.3.46), encoded by WP_003125439.1.
- Cadmium [periplasm] → Cadmium [cytosol]. Cadmium (+2) transport in via permease (no H+), encoded by WP_089977433.1.
- ATP [cytosol] + Co2+ [cytosol] + H2O [cytosol] → ADP [cytosol] + H+ [cytosol] + Phosphate [cytosol] + Co2+ [periplasm]. Cobalt (Co+2) ABC transporter (periplasm), encoded by WP_003125439.1.
- Co2+ [periplasm] → Co2+ [cytosol]. Cobalt transport in via permease (no H+), encoded by WP_089977433.1.
- ATP [cytosol] + H2O [cytosol] + Fe2+ [periplasm] → ADP [cytosol] + Fe2+ [cytosol] + H+ [cytosol] + Phosphate [cytosol]. Iron (II) transport via ABC system (periplasm), encoded by WP_035020947.1 or WP_089976919.1.
- Fe2+ [cytosol] + H+ [periplasm] → H+ [cytosol] + Fe2+ [periplasm]. Iron (Fe+2) transport out via proton antiport (periplasm), no gene assigned.
- Fe2+ [periplasm] → Fe2+ [cytosol]. Iron (+2) transport in via permease (no H+), encoded by WP_089977433.1.
- 4 Fe2+ + 4 H+ + O2 → 4 Fe3+ + 2 H2O in the periplasm. Ferroxidase (EC 1.16.3.1), encoded by WP_089977215.1.
- ATP [cytosol] + H2O [cytosol] + Fe3+ [periplasm] → ADP [cytosol] + Fe3+ [cytosol] + H+ [cytosol] + Phosphate [cytosol]. Iron (III) transport via ABC system (periplasm to cytoplasm) (EC 3.6.3.30), no gene assigned.
- ATP [cytosol] + H2O [cytosol] + Nickel [cytosol] → ADP [cytosol] + H+ [cytosol] + Phosphate [cytosol] + Nickel [periplasm]. Nickle (Ni+2) ABC transporter (periplasm) (EC 3.6.3.24), encoded by WP_003125439.1.
- ATP [cytosol] + H2O [cytosol] + Nickel [periplasm] → ADP [cytosol] + H+ [cytosol] + Nickel [cytosol] + Phosphate [cytosol]. Nickel transport via ABC system (uptake, periplasm) (EC 3.6.3.24), no gene assigned.
- ATP [cytosol] + H2O [cytosol] + Zinc [cytosol] → ADP [cytosol] + H+ [cytosol] + Phosphate [cytosol] + Zinc [periplasm]. Zinc (Zn+2) ABC transporter, efflux (periplasm) (EC 3.6.3.5), encoded by WP_003125439.1.
- Zinc [periplasm] → Zinc [cytosol]. Zinc transport in via permease (no H+), encoded by WP_089977433.1.

Genes: WP_003125439.1, WP_089977433.1, WP_089978777.1, WP_089977215.1, WP_035020947.1, WP_089976919.1, WP_089976159.1, WP_089977787.1